Clusters of the STRING functional association network
Organism: Coffea canephora

Mixed, incl. Histone H3-K9 dimethylation, and Development/cell death domain: A0A068TTB4, A0A068U2H5, A0A068U4X8, A0A068U5N6, A0A068UBV6, A0A068USI2, A0A068UXL5, A0A068V5I9, A0A068VHK3, A0A068VNM4
Mixed, incl. G-box binding factor 1-like, bZIP domain, plant, and Histone H3-K4 methylation: A0A068U2H5, A0A068U4X8, A0A068U5N6, A0A068VHK3, A0A068VNM4
Complex I biogenesis, and Cytochrome complex: A0A068TLX8, A0A068TN22, A0A068TP04, A0A068TPI7, A0A068TQB3, A0A068TQJ0, A0A068TRD7, A0A068TSA5, A0A068TSF3, A0A068TSV8, A0A068TT20, A0A068TXW4, A0A068U035, A0A068U184, A0A068U263, A0A068U2B8, A0A068U308, A0A068U376, A0A068U510, A0A068U684, A0A068U6C5, A0A068U7G6, A0A068U7N8, A0A068U885, A0A068U8J9, A0A068U9Q5, A0A068U9R0, A0A068UAA7, A0A068UC40, A0A068UCN2, A0A068UEK9, A0A068UFB3, A0A068UI96, A0A068UKM3, A0A068UL15, A0A068ULE8, A0A068ULJ4, A0A068UP26, A0A068UTI9, A0A068UTV5, A0A068UUF3, A0A068UUV1, A0A068UXR1, A0A068V0J5, A0A068V1X9, A0A068V2K1, A0A068V3Q0, A0A068V704, A0A068V8E0, A0A068V9S4, A0A068VBT3, A0A068VE91, A0A068VFJ8, A0A068VFM6, A0A068VG30, A0A068VGR5, A0A068VH31, A0A068VK26, A0A068VN01
Complex I biogenesis, and Cytochrome complex: A0A068TLX8, A0A068TN22, A0A068TPI7, A0A068TQB3, A0A068TQJ0, A0A068TRD7, A0A068TSA5, A0A068TSF3, A0A068TSV8, A0A068TT20, A0A068TXW4, A0A068U035, A0A068U184, A0A068U263, A0A068U2B8, A0A068U308, A0A068U376, A0A068U510, A0A068U684, A0A068U6C5, A0A068U7G6, A0A068U7N8, A0A068U885, A0A068U8J9, A0A068U9Q5, A0A068U9R0, A0A068UAA7, A0A068UC40, A0A068UCN2, A0A068UEK9, A0A068UI96, A0A068UKM3, A0A068UL15, A0A068ULE8, A0A068UP26, A0A068UTI9, A0A068UTV5, A0A068UUF3, A0A068UUV1, A0A068UXR1, A0A068V0J5, A0A068V2K1, A0A068V704, A0A068V8E0, A0A068V9S4, A0A068VBT3, A0A068VE91, A0A068VFJ8, A0A068VFM6, A0A068VG30, A0A068VGR5, A0A068VH31, A0A068VK26, A0A068VN01
Complex I biogenesis, and Cytochrome complex: A0A068TLX8, A0A068TN22, A0A068TPI7, A0A068TQB3, A0A068TQJ0, A0A068TRD7, A0A068TSA5, A0A068TSV8, A0A068TT20, A0A068TXW4, A0A068U035, A0A068U184, A0A068U263, A0A068U2B8, A0A068U308, A0A068U376, A0A068U510, A0A068U684, A0A068U6C5, A0A068U7G6, A0A068U7N8, A0A068U885, A0A068U8J9, A0A068U9Q5, A0A068U9R0, A0A068UAA7, A0A068UCN2, A0A068UEK9, A0A068UI96, A0A068UKM3, A0A068UL15, A0A068ULE8, A0A068UP26, A0A068UTI9, A0A068UTV5, A0A068UUF3, A0A068UUV1, A0A068UXR1, A0A068V0J5, A0A068V2K1, A0A068V704, A0A068V8E0, A0A068V9S4, A0A068VBT3, A0A068VFJ8, A0A068VFM6, A0A068VGR5, A0A068VH31, A0A068VK26
Complex I biogenesis, and Acyl binding: A0A068TLX8, A0A068TQJ0, A0A068TRD7, A0A068TSA5, A0A068TSV8, A0A068U035, A0A068U184, A0A068U263, A0A068U376, A0A068U510, A0A068U684, A0A068U6C5, A0A068U7N8, A0A068U885, A0A068U9Q5, A0A068U9R0, A0A068UAA7, A0A068UCN2, A0A068UI96, A0A068UKM3, A0A068UL15, A0A068ULE8, A0A068UP26, A0A068UTI9, A0A068UXR1, A0A068V0J5, A0A068V2K1, A0A068V704, A0A068VBT3, A0A068VFJ8, A0A068VFM6, A0A068VGR5, A0A068VH31, A0A068VK26
Complex I biogenesis: A0A068TLX8, A0A068TQJ0, A0A068TRD7, A0A068TSA5, A0A068TSV8, A0A068U035, A0A068U263, A0A068U376, A0A068U684, A0A068U6C5, A0A068U7N8, A0A068U9Q5, A0A068U9R0, A0A068UAA7, A0A068UCN2, A0A068UI96, A0A068UKM3, A0A068UL15, A0A068ULE8, A0A068UP26, A0A068UXR1, A0A068V704, A0A068VBT3, A0A068VFJ8, A0A068VFM6, A0A068VGR5, A0A068VK26
Complex I biogenesis: A0A068TLX8, A0A068TQJ0, A0A068TSA5, A0A068TSV8, A0A068U263, A0A068U684, A0A068U9Q5, A0A068U9R0, A0A068UAA7, A0A068UCN2, A0A068UI96, A0A068UL15, A0A068ULE8, A0A068V704, A0A068VBT3, A0A068VK26
Complex I biogenesis: A0A068TLX8, A0A068TSA5, A0A068TSV8, A0A068U684, A0A068U9Q5, A0A068U9R0, A0A068UCN2, A0A068UL15
NADH dehydrogenase (ubiquinone) activity: A0A068TRD7, A0A068U035, A0A068U376, A0A068U6C5, A0A068UXR1, A0A068VFM6
Respiratory chain complex III, and Ubiquinol-cytochrome-c reductase activity: A0A068U184, A0A068U510, A0A068UTI9, A0A068V2K1, A0A068VH31
Cytochrome complex, and Subunit ChlI of Mg-chelatase: A0A068TN22, A0A068TPI7, A0A068TQB3, A0A068TT20, A0A068TXW4, A0A068U2B8, A0A068U308, A0A068U7G6, A0A068U8J9, A0A068UEK9, A0A068UTV5, A0A068UUF3, A0A068UUV1, A0A068V8E0, A0A068V9S4
Mitochondrial respiratory chain complex IV, and Respiratory chain complex III: A0A068TQB3, A0A068U2B8, A0A068U308, A0A068U8J9, A0A068UEK9
Mixed, incl. Subunit ChlI of Mg-chelatase, and Biotin-binding site: A0A068TPI7, A0A068TT20, A0A068U7G6, A0A068UTV5, A0A068UUF3, A0A068UUV1
NADH dehydrogenase complex: A0A068U0D0, A0A068U2C4, A0A068U6B6, A0A068U8N5, A0A068UAD2, A0A068UDT5, A0A068UFC6, A0A068UH03, A0A068UI62, A0A068UIR5, A0A068UNA0, A0A068UR47, A0A068UVE4, A0A068UVQ9, A0A068UXL9, A0A068UZM6, A0A068V0D2, A0A068V536, A0A068VDH6, A0A068VEN3, A0A068VH32
Mixed, incl. Myb domain, plants, and SCF-dependent proteasomal ubiquitin-dependent protein catabolic process: A0A068TKR0, A0A068TLY5, A0A068TMQ2, A0A068TN41, A0A068TNR3, A0A068TPH4, A0A068TPI0, A0A068TQW4, A0A068TRG4, A0A068TRS2, A0A068TSZ5, A0A068TW55, A0A068TX22, A0A068TX56, A0A068TXL2, A0A068U0B2, A0A068U0F8, A0A068U0S8, A0A068U326, A0A068U8C9, A0A068U8H6, A0A068U9F4, A0A068UA75, A0A068UAB8, A0A068UAW9, A0A068UBL7, A0A068UFP0, A0A068UGA4, A0A068UGN7, A0A068UHG0, A0A068UJ77, A0A068UL13, A0A068UL31, A0A068ULX2, A0A068UME0, A0A068UP16, A0A068UP24, A0A068UPE8, A0A068UPK3, A0A068USH5, A0A068UT13, A0A068UU32, A0A068UVV8, A0A068UWK9, A0A068UYG3, A0A068UYW6, A0A068UZ62, A0A068UZT1, A0A068UZY8, A0A068V1K7, A0A068V2E5, A0A068V2I9, A0A068V5C6, A0A068V8G5, A0A068V9W5, A0A068VFI4, A0A068VKY8, A0A068VMT6
NADH dehydrogenase complex: A0A068U2C4, A0A068U6B6, A0A068U8N5, A0A068UAD2, A0A068UDT5, A0A068UFC6, A0A068UH03, A0A068UI62, A0A068UIR5, A0A068UNA0, A0A068UVE4, A0A068UXL9, A0A068UZM6, A0A068V0D2, A0A068V536, A0A068VH32
NADH dehydrogenase complex: A0A068U6B6, A0A068U8N5, A0A068UAD2, A0A068UFC6, A0A068UI62, A0A068UIR5, A0A068UNA0, A0A068UVE4, A0A068UZM6, A0A068V0D2, A0A068V536
Mixed, incl. Gamma carbonic anhydrase-like, and Electron transport from NADPH to Ferredoxin: A0A068U6B6, A0A068U8N5, A0A068UVE4, A0A068UZM6, A0A068V536
Mixed, incl. SANT domain, and SCF-dependent proteasomal ubiquitin-dependent protein catabolic process: A0A068TKR0, A0A068TLY5, A0A068TMQ2, A0A068TN41, A0A068TNR3, A0A068TPH4, A0A068TPI0, A0A068TQW4, A0A068TRG4, A0A068TSZ5, A0A068TW55, A0A068TX22, A0A068TX56, A0A068TXL2, A0A068U0B2, A0A068U0F8, A0A068U0S8, A0A068U326, A0A068U8C9, A0A068U8H6, A0A068U9F4, A0A068UA75, A0A068UAB8, A0A068UAW9, A0A068UBL7, A0A068UFP0, A0A068UJ77, A0A068UL13, A0A068UL31, A0A068ULX2, A0A068UME0, A0A068UP16, A0A068UPE8, A0A068UPK3, A0A068UT13, A0A068UVV8, A0A068UYG3, A0A068UYW6, A0A068UZ62, A0A068UZT1, A0A068UZY8, A0A068V1K7, A0A068V2E5, A0A068V5C6, A0A068V8G5, A0A068V9W5, A0A068VFI4, A0A068VKY8, A0A068VMT6
Mixed, incl. SANT domain, and ATPase, dynein-related, AAA domain: A0A068TKR0, A0A068TLY5, A0A068TN41, A0A068TNR3, A0A068TPH4, A0A068TPI0, A0A068TQW4, A0A068TRG4, A0A068TSZ5, A0A068TX22, A0A068TXL2, A0A068U0B2, A0A068U0F8, A0A068U0S8, A0A068U326, A0A068U8C9, A0A068U8H6, A0A068UA75, A0A068UAB8, A0A068UBL7, A0A068UFP0, A0A068UJ77, A0A068UL13, A0A068UL31, A0A068ULX2, A0A068UME0, A0A068UP16, A0A068UPE8, A0A068UPK3, A0A068UT13, A0A068UVV8, A0A068UYG3, A0A068UYW6, A0A068UZ62, A0A068UZT1, A0A068UZY8, A0A068V2E5, A0A068V5C6, A0A068V8G5, A0A068V9W5, A0A068VFI4, A0A068VKY8, A0A068VMT6
MTH938-like superfamily, and Mitochondrial respiratory chain complex I assembly: A0A068TNA3, A0A068TNR8, A0A068ULE3, A0A068UN72, A0A068V8N3, A0A068VA64, A0A068VNC5
Mixed, incl. SANT domain, and Retromer complex: A0A068TLY5, A0A068TNR3, A0A068TPI0, A0A068TQW4, A0A068TRG4, A0A068TSZ5, A0A068TX22, A0A068U0B2, A0A068U0F8, A0A068U0S8, A0A068U326, A0A068U8C9, A0A068U8H6, A0A068UA75, A0A068UAB8, A0A068UBL7, A0A068UFP0, A0A068UJ77, A0A068UL13, A0A068UL31, A0A068ULX2, A0A068UME0, A0A068UP16, A0A068UPE8, A0A068UPK3, A0A068UVV8, A0A068UYG3, A0A068UYW6, A0A068UZ62, A0A068UZT1, A0A068UZY8, A0A068V2E5, A0A068V5C6, A0A068VFI4
Mixed, incl. SANT domain, and Retromer complex: A0A068TLY5, A0A068TNR3, A0A068TPI0, A0A068TQW4, A0A068TRG4, A0A068TX22, A0A068U0B2, A0A068U0S8, A0A068U8H6, A0A068UA75, A0A068UAB8, A0A068UBL7, A0A068UFP0, A0A068UJ77, A0A068UL13, A0A068UL31, A0A068ULX2, A0A068UME0, A0A068UP16, A0A068UPE8, A0A068UVV8, A0A068UYW6, A0A068UZ62, A0A068UZT1, A0A068UZY8, A0A068V2E5, A0A068V5C6, A0A068VFI4
Mixed, incl. SANT domain, and Retromer complex: A0A068TLY5, A0A068TQW4, A0A068TRG4, A0A068TX22, A0A068U0S8, A0A068U8H6, A0A068UA75, A0A068UAB8, A0A068UBL7, A0A068UJ77, A0A068UL13, A0A068UL31, A0A068ULX2, A0A068UME0, A0A068UPE8, A0A068UVV8, A0A068UYW6, A0A068UZ62, A0A068UZT1, A0A068UZY8, A0A068V2E5, A0A068V5C6, A0A068VFI4
Mixed, incl. SANT domain, and Retromer complex: A0A068TLY5, A0A068TQW4, A0A068U0S8, A0A068U8H6, A0A068UA75, A0A068UAB8, A0A068UBL7, A0A068UJ77, A0A068ULX2, A0A068UME0, A0A068UVV8, A0A068UYW6, A0A068UZT1, A0A068UZY8, A0A068VFI4
Mixed, incl. Retromer complex, and SANT domain: A0A068TQW4, A0A068U0S8, A0A068U8H6, A0A068UJ77, A0A068ULX2, A0A068UME0, A0A068UYW6, A0A068UZT1, A0A068UZY8, A0A068VFI4
Mixed, incl. ADP binding, and Late blight resistance protein R1: A0A068TVC6, A0A068UC27, A0A068US02, A0A068UTG6, A0A068VLY6
ADP binding, and Late blight resistance protein R1: A0A068TXF9, A0A068TXI7, A0A068U8K8, A0A068UD71, A0A068UIJ1, A0A068UM42, A0A068UTG0, A0A068V2F6, A0A068VA73, A0A068VA93, A0A068VC71, A0A068VEW5, A0A068VFN9, A0A068VHN5, A0A068VJT1, A0A068VMG6
ADP binding, and Late blight resistance protein R1: A0A068TXF9, A0A068U8K8, A0A068UD71, A0A068UM42, A0A068V2F6, A0A068VA93, A0A068VC71, A0A068VFN9, A0A068VHN5, A0A068VJT1, A0A068VMG6
ADP binding, and Late blight resistance protein R1: A0A068TXF9, A0A068UD71, A0A068V2F6, A0A068VA93, A0A068VHN5
Mixed, incl. Vacuolar protein sorting protein 26 related, and Vacuolar protein sorting-associated protein 35: A0A068TQW4, A0A068U8H6, A0A068UYW6, A0A068UZT1, A0A068UZY8
Mixed, incl. LOTUS-like domain, and PPC domain: A0A068TLY5, A0A068UA75, A0A068UAB8, A0A068UBL7, A0A068UVV8
Alpha/beta hydrolase fold-3, and Flavin monooxygenase-like: A0A068TMI6, A0A068TP77, A0A068TRT3, A0A068TRY3, A0A068TSV7, A0A068TTL8, A0A068TUJ7, A0A068TV96, A0A068TZH7, A0A068U0P0, A0A068U329, A0A068U4A9, A0A068U4R7, A0A068U4W1, A0A068U5Z9, A0A068UAR1, A0A068UFQ9, A0A068UK22, A0A068UNM8, A0A068UQL0, A0A068US97, A0A068USV4, A0A068UVC8, A0A068UVR0, A0A068UWJ5, A0A068UWT5, A0A068UXH8, A0A068UXI4, A0A068UXJ0, A0A068UXM5, A0A068UXN2, A0A068UXP1, A0A068UZE1, A0A068UZE6, A0A068V0R4, A0A068V0Y7, A0A068V3C3, A0A068V4E4, A0A068V4U3, A0A068V527, A0A068V5P8, A0A068V6W1, A0A068V8R1, A0A068VAG2, A0A068VBF5, A0A068VC52, A0A068VEJ2, A0A068VFL4, A0A068VG16, A0A068VHL0, A0A068VKW5, A0A068VL39, A0A068VLH1
Alpha/beta hydrolase fold-3, and Flavin monooxygenase-like: A0A068TMI6, A0A068TP77, A0A068TRT3, A0A068TRY3, A0A068TSV7, A0A068TTL8, A0A068TUJ7, A0A068TV96, A0A068TZH7, A0A068U0P0, A0A068U329, A0A068U4A9, A0A068U4R7, A0A068U4W1, A0A068U5Z9, A0A068UAR1, A0A068UFQ9, A0A068UK22, A0A068UNM8, A0A068UQL0, A0A068US97, A0A068USV4, A0A068UVC8, A0A068UVR0, A0A068UWJ5, A0A068UWT5, A0A068UXH8, A0A068UXI4, A0A068UXJ0, A0A068UXM5, A0A068UXN2, A0A068UXP1, A0A068UZE1, A0A068V0R4, A0A068V0Y7, A0A068V3C3, A0A068V4U3, A0A068V527, A0A068V6W1, A0A068V8R1, A0A068VBF5, A0A068VEJ2, A0A068VFL4, A0A068VG16, A0A068VHL0, A0A068VKW5, A0A068VL39, A0A068VLH1
Flavin monooxygenase-like, and Alpha/beta hydrolase fold-3: A0A068TMI6, A0A068TP77, A0A068TRT3, A0A068TSV7, A0A068TTL8, A0A068TUJ7, A0A068TZH7, A0A068U0P0, A0A068U329, A0A068U4A9, A0A068U4R7, A0A068U4W1, A0A068U5Z9, A0A068UAR1, A0A068UFQ9, A0A068UK22, A0A068UNM8, A0A068UQL0, A0A068US97, A0A068USV4, A0A068UVC8, A0A068UVR0, A0A068UWJ5, A0A068UWT5, A0A068UXH8, A0A068UXI4, A0A068UXJ0, A0A068UXP1, A0A068UZE1, A0A068V0R4, A0A068V3C3, A0A068V4U3, A0A068V527, A0A068V6W1, A0A068V8R1, A0A068VBF5, A0A068VEJ2, A0A068VFL4, A0A068VG16, A0A068VHL0, A0A068VL39, A0A068VLH1
Flavin monooxygenase-like, and Alpha/beta hydrolase fold-3: A0A068TMI6, A0A068TP77, A0A068TSV7, A0A068TTL8, A0A068TUJ7, A0A068TZH7, A0A068U0P0, A0A068U329, A0A068U4A9, A0A068U4R7, A0A068U4W1, A0A068U5Z9, A0A068UFQ9, A0A068UK22, A0A068UNM8, A0A068UQL0, A0A068US97, A0A068USV4, A0A068UVC8, A0A068UVR0, A0A068UWJ5, A0A068UWT5, A0A068UXH8, A0A068UXI4, A0A068UXJ0, A0A068UXP1, A0A068V0R4, A0A068V4U3, A0A068V6W1, A0A068V8R1, A0A068VBF5, A0A068VEJ2, A0A068VFL4, A0A068VG16, A0A068VHL0, A0A068VLH1
Flavin monooxygenase-like, and Alpha/beta hydrolase fold-3: A0A068TMI6, A0A068TP77, A0A068TSV7, A0A068TTL8, A0A068TUJ7, A0A068TZH7, A0A068U0P0, A0A068U329, A0A068U4A9, A0A068U4R7, A0A068U4W1, A0A068UFQ9, A0A068UK22, A0A068UNM8, A0A068UQL0, A0A068US97, A0A068UVC8, A0A068UVR0, A0A068UWT5, A0A068UXH8, A0A068UXI4, A0A068UXJ0, A0A068UXP1, A0A068V0R4, A0A068V4U3, A0A068V6W1, A0A068V8R1, A0A068VEJ2, A0A068VG16, A0A068VHL0, A0A068VLH1
Flavin monooxygenase-like, and Alpha/beta hydrolase fold-3: A0A068TMI6, A0A068TSV7, A0A068TTL8, A0A068TUJ7, A0A068TZH7, A0A068U329, A0A068U4A9, A0A068U4R7, A0A068U4W1, A0A068UFQ9, A0A068UK22, A0A068UQL0, A0A068US97, A0A068UWT5, A0A068UXH8, A0A068UXJ0, A0A068V0R4, A0A068V4U3, A0A068VEJ2, A0A068VHL0, A0A068VLH1
Flavin monooxygenase-like, and Alpha/beta hydrolase fold-3: A0A068TMI6, A0A068TSV7, A0A068TUJ7, A0A068TZH7, A0A068U329, A0A068U4R7, A0A068U4W1, A0A068UFQ9, A0A068UQL0, A0A068US97, A0A068UXH8, A0A068UXJ0, A0A068V0R4, A0A068VEJ2, A0A068VHL0, A0A068VLH1
